# Acarbose and validamycin biosynthesis - Niveispirillum cyanobacteriorum
KEGG pathway ncb00525
Organism: Niveispirillum cyanobacteriorum (Prokaryotes > Bacteria > Alphaproteobacteria > Niveispirillum)
Projected from a reference pathway through KEGG orthologs, so not all of it need apply to this organism.
Class: Metabolism > Biosynthesis of other secondary metabolites

## Reactions
D-Glucose 1-phosphate => dTDP-glucose. dTTP + D-Glucose 1-phosphate <=> Diphosphate + dTDP-glucose (R02328, EC 2.7.7.24). Catalysed by glucose-1-phosphate thymidylyltransferase: rfbA (C0V82_21770).
dTDP-glucose => dTDP-4-oxo-6-deoxy-D-glucose. dTDP-glucose <=> dTDP-4-oxo-6-deoxy-D-glucose + H2O (R06513, EC 4.2.1.46). Catalysed by dTDP-glucose 4,6-dehydratase: rfbB (C0V82_21775).
